Transport, Outer Membrane in Halorhodospira halophila SL1
Subsystem of EMBL GEMs Halorhodospira halophila SL1, a genome-scale metabolic model of Halorhodospira halophila SL1. It holds 21 reactions and 6 genes.
The model file names no subsystems; reactions are grouped by the subsystem or pathway that their identifiers have in BiGG, VMH, KEGG or MetaCyc, so a group may be only a fragment of its pathway.

- 3-Methylbutanoic acid [extracellular space] ⇌ 3-Methylbutanoic acid [periplasm]. 3-methylbutanoic acid transport via diffusion (extracellular to periplasm), encoded by WP_011814804.1.
- 3-Oxoadipate [extracellular space] ⇌ 3-Oxoadipate [periplasm]. 3OXOADPt LPAREN ex RPAREN, no gene assigned.
- Arsenate [extracellular space] ⇌ Arsenate [periplasm]. Arsenate transporter (extracellular to periplasm), encoded by WP_011814804.1.
- Dodecanoate (n-C12:0) [extracellular space] → Dodecanoate (n-C12:0) [periplasm]. Fatty acid (dodecanoate) transport via facilitated irreversible diffusion (extracellular to periplasm), encoded by WP_011814168.1.
- Fe-enterobactin [extracellular space] + H+ [periplasm] → H+ [cytosol] + Fe-enterobactin [periplasm]. Fe-enterobactin transport via ton system (extracellular), no gene assigned.
- Hexadecanoate (n-C16:0) [extracellular space] → Hexadecanoate (n-C16:0) [periplasm]. Hexadecanoate transport via facilitated irreversible diffusion (extracellular to periplasm), encoded by WP_011814168.1.
- Hexadecenoate (n-C16:1) [extracellular space] → Hexadecenoate (n-C16:1) [periplasm]. Hexadecenoate transport via facilitated irreversible diffusion (extracellular to periplasm), encoded by WP_011814168.1.
- Isobutyrate [extracellular space] ⇌ Isobutyrate [periplasm]. Isobutyrate transport via diffusion (extracellular to periplasm), encoded by WP_011814804.1.
- KDO(2)-lipid IV(A) [periplasm] → KDO(2)-lipid IV(A) [extracellular space]. KDO(2)-lipid IV A transport via vector (periplasm to extracellular), no gene assigned.
- Nitrogen [extracellular space] ⇌ Nitrogen [periplasm]. Nitrogen exchange, diffusion (extra-organism to periplasm), encoded by WP_011814804.1.
- Octadecanoate (n-C18:0) [extracellular space] → Octadecanoate (n-C18:0) [periplasm]. Octadecanoate transport via facilitated irreversible diffusion (extracellular to periplasm), encoded by WP_011814168.1.
- Octadecenoate (n-C18:1) [extracellular space] → Octadecenoate (n-C18:1) [periplasm]. Octadecenoate (n-C18:1) transport via facilitated irreversible diffusion (extracellular to periplasm), encoded by WP_011814168.1.
- Protoheme [periplasm] → Protoheme [extracellular space]. Protoheme transport irreversible out via diffusion (periplasm to extracellular), no gene assigned.
- H+ [periplasm] + Salmochelin-S4-Fe-III [extracellular space] → H+ [cytosol] + Salmochelin-S4-Fe-III [periplasm]. Salmochelin S4 Fe III transport via ton system extracellular, no gene assigned.
- Toluene [extracellular space] ⇌ Toluene [periplasm]. Toluene  outer membrane porin transport, encoded by WP_011814804.1.
- Tetradecanoate (n-C14:0) [extracellular space] → Tetradecanoate (n-C14:0) [periplasm]. Tetradecanoate transport via facilitated irreversible diffusion (extracellular to periplasm), encoded by WP_011814168.1.
- Tetradecenoate (n-C14:1) [extracellular space] → Tetradecenoate (n-C14:1) [periplasm]. Tetradecenoate transport via facilitated irreversible diffusion (extracellular to periplasm), encoded by WP_011814168.1.
- Novobiocin [extracellular space] ⇌ Novobiocin [periplasm]. Novobiocin transport via diffusion (extracellular to periplasm), spontaneous (no gene).
- H+ [periplasm] + Novobiocin [periplasm] → H+ [cytosol] + Novobiocin [extracellular space]. Novobiocin transport via TolC system, encoded by (WP_011814524.1 and WP_011814525.1 and WP_011814776.1) or (WP_011814524.1 and WP_011814776.1 and WP_041595166.1).
- Rifampin [extracellular space] ⇌ Rifampin [periplasm]. Rifampin transport via diffusion (extracellular to periplasm), spontaneous (no gene).
- H+ [periplasm] + Rifampin [periplasm] → H+ [cytosol] + Rifampin [extracellular space]. Rifampin transport via TolC system, encoded by (WP_011814524.1 and WP_011814525.1 and WP_011814776.1) or (WP_011814524.1 and WP_011814776.1 and WP_041595166.1).

Genes: WP_011814804.1, WP_011814168.1, WP_011814524.1, WP_011814525.1, WP_011814776.1, WP_041595166.1